A KEGG organism pathway
Organism: Jatrophihabitans sp. GAS493 (Prokaryotes > Bacteria > Actinomycetota > Jatrophihabitans)
Genes are placed on KEGG's reference pathway by orthology. The organism may not use every step.
Only part of this genome's gene assignments is listed here.

Reactions
- 3-Oxo-OPC8-CoA => OPC6-CoA. OPC6-CoA + Acetyl-CoA <=> CoA + 3-Oxo-OPC8-CoA (R07891, EC 2.3.1.16). Catalysed by acetyl-CoA acyltransferase: SAMN05892883_1278, SAMN05892883_3827.
- 3-Oxo-OPC6-CoA => OPC4-CoA. OPC4-CoA + Acetyl-CoA <=> CoA + 3-Oxo-OPC6-CoA (R07895, EC 2.3.1.16). Catalysed by acetyl-CoA acyltransferase: SAMN05892883_1278, SAMN05892883_3827.
- 3-Oxo-OPC4-CoA => (+)-7-Isojasmonic acid CoA. (+)-7-Isojasmonic acid CoA + Acetyl-CoA <=> CoA + 3-Oxo-OPC4-CoA (R07899, EC 2.3.1.16). Catalysed by acetyl-CoA acyltransferase: SAMN05892883_1278, SAMN05892883_3827.

The pathway described above: alpha-Linolenic acid metabolism - Jatrophihabitans sp. GAS493
KEGG pathway jat00592
Class: Metabolism > Lipid metabolism
